Galactose metabolism in Tumebacillus flagellatus

Class: Carbohydrate metabolism. Proteins placed by automatic annotation (unreviewed entries).

Member: UDP-glucose 4-epimerase (EC 5.1.3.2). Genes: EL26_07110 (A0A074LP58)
  UDP-alpha-D-glucose = UDP-alpha-D-galactose [RHEA:22168]
